Type I polyketide structures - Micromonospora sp. HM134
KEGG pathway mich01052
Organism: Micromonospora sp. HM134 (Prokaryotes > Bacteria > Actinomycetota > Micromonospora)
Derived from the reference map by orthology, which does not show that the pathway is active here.
Class: Metabolism > Metabolism of terpenoids and polyketides

Genes
FJK98_12350: 3-hydroxyacyl-CoA dehydrogenase family protein [K16024]
FJK98_12355: acyl carrier protein [K16025]
FJK98_12360: acyl-CoA dehydrogenase [K16026; EC 1.2.99.11]
FJK98_12365: HAD-IIIC family phosphatase [K16027]
FJK98_21380: SAM-dependent methyltransferase [K16028]
